Protoheme biosynthesis in Thioflavicoccus mobilis 8321

Class: Porphyrin-containing compound metabolism. Proteins placed by automatic annotation (unreviewed entries).

Sub-pathway: protoheme from protoporphyrin-IX
Step 1 of 1: protoporphyrin ferrochelatase (EC 4.98.1.1); coproporphyrin ferrochelatase (EC 4.99.1.9). Genes: hemH (Thimo_1839, L0GXQ4)
  heme b + 2 H(+) = protoporphyrin IX + Fe(2+) [RHEA:22584]
  Fe-coproporphyrin III + 2 H(+) = coproporphyrin III + Fe(2+) [RHEA:49572]
